Organism: Homo sapiens
Evidence: text mining, prediction, high-throughput screens or automatic expansion of pathway diagrams; not curated as such by hand

Text-mined or predicted regulation:
1. Transcription factors without a cited paper, each regulates transcription of [this gene product]: CEBPA, E2F1, EGR1, ESR1, ETS1, FOXP1, HNF4A, MITF, RUNX1, STAT1, TFAP2C, ZNF263 [PAZAR, DoRothEA confidence D]; CTCF [ENCODE-proximal, PAZAR, DoRothEA confidence D]; SIX5 [ENCODE-proximal, ReMap, DoRothEA confidence D]; SRF, ZNF197 [ReMap, DoRothEA confidence D]; YY1 [ENCODE-proximal]

Target: TPGS1
Identifier: Q6ZTW0
Protein name: Tubulin polyglutamylase complex subunit 1